Iron-sulfur cluster biosynthesis in Hufsiella ginkgonis

Class: Cofactor biosynthesis. Proteins placed by automatic annotation (unreviewed entries).

Member: cysteine desulfurase (EC 2.8.1.7). Genes: iscS (GS398_11395, A0A7K1XY34)
  (sulfur carrier)-H + L-cysteine = (sulfur carrier)-SH + L-alanine [RHEA:43892]
